Integrated stress response (ISR) signaling pathway - Felis catus (domestic cat)
KEGG pathway fca04156
Organism: Felis catus (domestic cat) (Eukaryotes > Animals > Mammals > Carnivora)
Genes are placed on KEGG's reference pathway by orthology. The organism may not use every step.
Class: Cellular Processes > Cell growth and death

Genes
EIF2S1 (101091455): eukaryotic translation initiation factor 2 subunit 1 [K03237]
EIF2S2 (101097715): translation initiation factor 2 subunit 2 [K03238]
EIF2B1 (101100158): translation initiation factor eIF-2B subunit alpha [K03239]
EIF2B5 (101089136): translation initiation factor eIF-2B subunit epsilon [K03240]
EIF2B3 (101101150): translation initiation factor eIF-2B subunit gamma [K03241]
EIF2S3 (101094652): translation initiation factor 2 subunit 3 [K03242]
EIF2B4 (101098945): translation initiation factor eIF-2B subunit delta [K03680]
EIF2B2 (101096323): translation initiation factor eIF-2B subunit beta [K03754]
HSPA9 (101089072): stress-70 protein, mitochondrial [K04043]
HSPD1 (101088683): 60 kDa heat shock protein, mitochondrial [K04077; EC 5.6.1.7]
HSP90AA1 (101094857): heat shock protein HSP 90-alpha [K04079]
HSP90AB1 (101095825): LOW QUALITY PROTEIN: heat shock protein HSP 90-beta [K04079]
ATF4 (101084297): cyclic AMP-dependent transcription factor ATF-4 [K04374]
DDIT3 (101081819): DNA damage-inducible transcript 3 protein [K04452]
105261012: tumor necrosis factor receptor superfamily member 1A-like isoform X2 [K04722]
PPP1CB (101092932): serine/threonine-protein phosphatase PP1-beta catalytic subunit [K06269; EC 3.1.3.16]
PPP1CC (101100922): serine/threonine-protein phosphatase PP1-gamma catalytic subunit [K06269; EC 3.1.3.16]
PPP1CA (109492306): serine/threonine-protein phosphatase PP1-alpha catalytic subunit [K06269; EC 3.1.3.16]
MTOR (101098152): serine/threonine-protein kinase mTOR isoform X1 [K07203; EC 2.7.11.1]
RPTOR (101086862): regulatory-associated protein of mTOR isoform X1 [K07204]
CHAC1 (101085130): LOW QUALITY PROTEIN: glutathione-specific gamma-glutamylcyclotransferase 1 [K07232; EC 4.3.2.7]
CHAC2 (101089182): glutathione-specific gamma-glutamylcyclotransferase 2 isoform X1 [K07232; EC 4.3.2.7]
MLST8 (101081776): target of rapamycin complex subunit LST8 [K08266]
DDIT4 (101082094): DNA damage-inducible transcript 4 protein [K08270]
GABARAPL1 (101083945): gamma-aminobutyric acid receptor-associated protein-like 1 [K08341]
GABARAP (101094636): gamma-aminobutyric acid receptor-associated protein [K08341]
GABARAPL2 (101097365): gamma-aminobutyric acid receptor-associated protein-like 2 isoform X2 [K08341]
LONP1 (101093417): lon protease homolog, mitochondrial isoform X1 [K08675; EC 3.4.21.53]
EIF2AK3 (101095973): eukaryotic translation initiation factor 2-alpha kinase 3 [K08860; EC 2.7.11.1]
ATF3 (101099925): cyclic AMP-dependent transcription factor ATF-3 isoform X2 [K09032]
ATF5 (101092906): cyclic AMP-dependent transcription factor ATF-5 [K09044]
HSPA5 (101083630): 78 kDa glucose-regulated protein [K09490; EC 5.6.1.10]
PMAIP1 (102900397): phorbol-12-myristate-13-acetate-induced protein 1 [K10131]
BBC3 (111558033): bcl-2-binding component 3 [K10132]
TELO2 (101085261): telomere length regulation protein TEL2 homolog isoform X2 [K11137]
PPP1R15A (101084589): protein phosphatase 1 regulatory subunit 15A [K14019]
AKT1S1 (101100932): proline-rich AKT1 substrate 1 isoform X1 [K16184]
EIF2AK1 (101081103): eukaryotic translation initiation factor 2-alpha kinase 1 isoform X1 [K16194; EC 2.7.11.1]
EIF2AK2 (101082744): interferon-induced, double-stranded RNA-activated protein kinase isoform X1 [K16195; EC 2.7.11.1]
EIF2AK4 (101087928): eIF-2-alpha kinase GCN2 isoform X1 [K16196; EC 2.7.11.1]
PPP1R15B (101083996): protein phosphatase 1 regulatory subunit 15B [K17558]
TRIB3 (101083255): tribbles homolog 3 [K19518]
GRB10 (101083918): growth factor receptor-bound protein 10 isoform X1 [K20064]
DEPTOR (101098686): DEP domain-containing mTOR-interacting protein [K20402]
TTI1 (101099197): LOW QUALITY PROTEIN: TELO2-interacting protein 1 homolog [K20403]
FGF21 (101080595): fibroblast growth factor 21 [K22429]
CHCHD2 (101080932): coiled-coil-helix-coiled-coil-helix domain-containing protein 2 [K22758]
CHCHD10 (101088883): coiled-coil-helix-coiled-coil-helix domain-containing protein 10 [K22759]
OMA1 (101100067): metalloendopeptidase OMA1, mitochondrial isoform X1 [K23010; EC 3.4.24.-]
